Gut microbiome atlas model msp_1209: Sphingolipid metabolism
Organism: unclassified Alistipes (metagenomic species pangenome msp_1209)
4 reactions.
The model file names no subsystems; reactions are grouped by the subsystem or pathway that their identifiers have in BiGG, VMH, KEGG or MetaCyc, so a group may be only a fragment of its pathway.

1. beta-D-Galactosyl-1,4-beta-D-glucosylceramide galactohydrolase, EC 3.2.1.23
   H2O + LacCer → beta D-Galactose + Glucocerebroside  (cytosol)

2. Sulfatide sulfohydrolase, EC 3.1.6.1, 3.1.6.8
   H2O + Sulfatide → Sulfate + H+ + Cerebroside  (cytosol)

3. beta-D-Galactosyl-1,4-beta-D-glucosylceramide galactohydrolase, EC 3.2.1.23
   H2O + LacCer → Galactose + Glucocerebroside  (cytosol)

4. Digalactosylceramide galactohydrolase, EC 3.2.1.22
   H2O + Digalactosylceramide → Galactose + Cerebroside  (cytosol)